Hypericibacter-adhaerens (paromita98/RECONSTRUCTION-OF-GENOME-SCALE-METABOLIC-MODEL): L-isoleucine biosynthesis IV
Organism: Hypericibacter adhaerens
19 reactions and 13 genes.

1. Propanoate:CoA ligase (AMP-forming), EC 6.2.1.17
   ATP + CoA + Propionate => PPi + H+ + AMP + Propionyl-CoA  (cytosol)
   Genes: NZ_CP042582_1_4419773_4417914 or NZ_CP042582_1_5735151_5733220

2. L-Leucine:2-oxoglutarate aminotransferase, EC 2.6.1.42
   2-Oxoglutarate + L-Leucine <=> L-Glutamate + 4MOP  (cytosol)
   Genes: NZ_CP042582_1_1066852_1067685

3. L-Valine:2-oxoglutarate aminotransferase, EC 2.6.1.42
   2-Oxoglutarate + L-Valine <=> L-Glutamate + 3-Methyl-2-oxobutanoate  (cytosol)
   Genes: NZ_CP042582_1_1066852_1067685

4. L-Isoleucine:2-oxoglutarate aminotransferase, EC 2.6.1.42
   2-Oxoglutarate + L-Isoleucine <=> L-Glutamate + 3MOP  (cytosol)
   Genes: NZ_CP042582_1_1066852_1067685

5. 2,3-Dihydroxy-3-methylbutanoate hydro-lyase, EC 4.2.1.9
   2,3-Dihydroxy-isovalerate => H2O + 3-Methyl-2-oxobutanoate  (cytosol)
   Genes: NZ_CP042582_1_2320222_2321865 or NZ_CP042582_1_3165393_3163669 or NZ_CP042582_1_4397111_4395276

6. ATP:propanoate adenylyltransferase, EC 6.2.1.17
   ATP + Propionate => PPi + Propionyladenylate  (cytosol)
   Genes: NZ_CP042582_1_4419773_4417914 or NZ_CP042582_1_5735151_5733220

7. Propionyladenylate:CoA propionyltransferase, EC 6.2.1.17
   CoA + Propionyladenylate => H+ + AMP + Propionyl-CoA  (cytosol)
   Genes: NZ_CP042582_1_4419773_4417914 or NZ_CP042582_1_5735151_5733220

8. 2-oxobutanoate:ferredoxin 2-oxidoreductase (CoA-propionylating), EC 1.2.7.1, 1.2.7.2
   CoA + 2-Oxobutyrate + 2 Oxidizedferredoxin => H+ + CO2 + Propionyl-CoA + 2 Reducedferredoxin  (cytosol)

9. (R)-2,3-Dihydroxy-3-methylbutanoate hydro-lyase, EC 4.2.1.9
   (2R)-2,3-dihydroxy-3-methylbutanoate => H2O + 3-Methyl-2-oxobutanoate  (cytosol)
   Genes: NZ_CP042582_1_2320222_2321865 or NZ_CP042582_1_3165393_3163669 or NZ_CP042582_1_4397111_4395276

10. pyruvate:pyruvate acetaldehydetransferase (decarboxylating), EC 2.2.1.6, 4.1.3.18
   H+ + 2 Pyruvate => CO2 + ALCTT  (cytosol)
   Genes: NZ_CP042582_1_1011603_1009966 or NZ_CP042582_1_1336927_1335323 or NZ_CP042582_1_1374191_1375942 or NZ_CP042582_1_2147610_2146015 or NZ_CP042582_1_2844001_2845590

11. 2-Acetolactate pyruvate-lyase (carboxylating), EC 2.2.1.6, 4.1.3.18
   ALCTT + TPP <=> Pyruvate + 2-Hydroxyethyl-ThPP  (cytosol)
   Genes: NZ_CP042582_1_1011603_1009966 or NZ_CP042582_1_1336927_1335323 or NZ_CP042582_1_1374191_1375942 or NZ_CP042582_1_2147610_2146015 or NZ_CP042582_1_2844001_2845590

12. pyruvate:thiamin diphosphate acetaldehydetransferase (decarboxylating), EC 2.2.1.6, 4.1.3.18
   H+ + Pyruvate + TPP => CO2 + 2-Hydroxyethyl-ThPP  (cytosol)
   Genes: (NZ_CP042582_1_1011603_1009966 or NZ_CP042582_1_1336927_1335323 or NZ_CP042582_1_1374191_1375942 or NZ_CP042582_1_2147610_2146015 or NZ_CP042582_1_2844001_2845590) and NZ_CP042582_1_2492774_2493724

13. (S)-2-Aceto-2-hydroxybutanoate pyruvate-lyase (carboxylating), EC 2.2.1.6, 4.1.3.18
   2-Hydroxyethyl-ThPP + 2-Oxobutyrate <=> TPP + 2-Aceto-2-hydroxybutanoate  (cytosol)
   Genes: NZ_CP042582_1_1011603_1009966 or NZ_CP042582_1_1336927_1335323 or NZ_CP042582_1_1374191_1375942 or NZ_CP042582_1_2147610_2146015 or NZ_CP042582_1_2844001_2845590

14. (S)-2-Acetolactate pyruvate-lyase (carboxylating), EC 2.2.1.6, 4.1.3.18
   TPP + (2S)-2-hydroxy-2-methyl-3-oxobutanoate <=> Pyruvate + 2-Hydroxyethyl-ThPP  (cytosol)
   Genes: NZ_CP042582_1_1011603_1009966 or NZ_CP042582_1_1336927_1335323 or NZ_CP042582_1_1374191_1375942 or NZ_CP042582_1_2147610_2146015 or NZ_CP042582_1_2844001_2845590

15. pyruvate:2-oxobutanoate acetaldehydetransferase (decarboxylating), EC 2.2.1.6, 4.1.3.18
   H+ + Pyruvate + 2-Oxobutyrate => CO2 + 2-Aceto-2-hydroxybutanoate  (cytosol)
   Genes: NZ_CP042582_1_1011603_1009966 or NZ_CP042582_1_1336927_1335323 or NZ_CP042582_1_1374191_1375942 or NZ_CP042582_1_2147610_2146015 or NZ_CP042582_1_2844001_2845590

16. ketol-acid reductoisomerase (2-Acetolactate), EC 1.1.1.86, 1.1.1.89
   H+ + NADPH + 2-Aceto-2-hydroxybutanoate <=> NADP + 2,3-Dihydroxy-3-methylvalerate  (cytosol)
   Genes: NZ_CP042582_1_1376632_1377648

17. (R)-2,3-Dihydroxy-3-methylpentanoate hydro-lyase, EC 4.2.1.9
   2,3-Dihydroxy-3-methylvalerate => H2O + 3MOP  (cytosol)
   Genes: NZ_CP042582_1_2320222_2321865 or NZ_CP042582_1_3165393_3163669 or NZ_CP042582_1_4397111_4395276

18. dihydroxy-acid dehydratase (2,3-dihydroxy-3-methylpentanoate), EC 4.2.1.9
   2,3-Dihydroxy-3-methylvalerate => H2O + (R)-2-Oxo-3-methylpentanoate  (cytosol)
   Genes: NZ_CP042582_1_2320222_2321865 or NZ_CP042582_1_3165393_3163669 or NZ_CP042582_1_4397111_4395276

19. pyruvate:pyruvate acetaldehydetransferase (decarboxylating), EC 2.2.1.6, 4.1.3.18
   H+ + 2 Pyruvate => CO2 + (2S)-2-hydroxy-2-methyl-3-oxobutanoate  (cytosol)
   Genes: NZ_CP042582_1_1011603_1009966 or NZ_CP042582_1_1336927_1335323 or NZ_CP042582_1_1374191_1375942 or NZ_CP042582_1_2147610_2146015 or NZ_CP042582_1_2844001_2845590

Genes: NZ_CP042582_1_1011603_1009966, NZ_CP042582_1_1336927_1335323, NZ_CP042582_1_1374191_1375942, NZ_CP042582_1_2147610_2146015, NZ_CP042582_1_2844001_2845590, NZ_CP042582_1_2492774_2493724, NZ_CP042582_1_4419773_4417914, NZ_CP042582_1_5735151_5733220, NZ_CP042582_1_1066852_1067685, NZ_CP042582_1_2320222_2321865, NZ_CP042582_1_3165393_3163669, NZ_CP042582_1_4397111_4395276, NZ_CP042582_1_1376632_1377648